Pathway: Flagellar assembly - Curtobacterium pomorum
KEGG pathway cpom02040
Organism: Curtobacterium pomorum (Prokaryotes > Bacteria > Actinomycetota > Curtobacterium)
Projected from a reference pathway through KEGG orthologs, so not all of it need apply to this organism.
Only part of this genome's gene assignments is listed here.
Class: Cellular Processes > Cell motility

Genes
  fliD (ACGH48_09360): flagellar hook-associated protein 2 [K02407]
  fliE (ACGH48_09385): flagellar hook-basal body complex protein FliE [K02408]
  fliP (ACGH48_09665): flagellar biosynthesis protein FliP [K02419]
